# Carbohydrate metabolism > plastidial glycolysis > fructose-1,6-bisphosphate aldolase

Organism: Citrus clementina
Source: MapMan bin assignment (PLAZA 5.0)

Genes assigned to this bin (2):
- LOC18034756 (fructose-bisphosphate aldolase 1, chloroplastic)
- LOC18051089 (fructose-bisphosphate aldolase 3, chloroplastic)

Identifier: 3.12.2
Parent bin: Carbohydrate metabolism > plastidial glycolysis
